Vesicle trafficking > post-Golgi trafficking > vesicle tethering > TRAPP-III-complex-specific components > component TRAPPC8/TRS85
Medicago truncatula, MapMan bin assignment (PLAZA 5.0)

Identifier: 22.3.4.7.1
Parent bin: Vesicle trafficking > post-Golgi trafficking > vesicle tethering > TRAPP-III-complex-specific components

Genes assigned to this bin (1):
- Medtr7g106380
